Estrogen signaling pathway - Antechinus flavipes (yellow-footed antechinus)
KEGG pathway afz04915
Organism: Antechinus flavipes (yellow-footed antechinus) (Eukaryotes > Animals > Mammals > other Metatheria)
Genes are placed on KEGG's reference pathway by orthology. The organism may not use every step.
Class: Organismal Systems > Endocrine system

Estrogens are steroid hormones that regulate a plethora of physiological processes in mammals, including reproduction, cardiovascular protection, bone integrity, cellular homeostasis, and behavior. Estrogen mediates its cellular actions through two signaling pathways classified as "nuclear-initiated steroid signaling" and "membrane-initiated steroid signaling". In the "nuclear" pathway, estrogen binds either ERalpha or ERbeta, which in turn translocates to the nucleus, binds DNA at ERE elements and activates the expression of ERE-dependent genes. In "membrane" pathway, Estrogen can exert its actions through a subpopulation of ER at the plasma membrane (mER) or novel G-protein coupled E2 receptors (GPER). Upon activation of these receptors various signaling pathways (i.e. Ca2+, cAMP, protein kinase cascades) are rapidly activated and ultimately influence downstream transcription factors.

## Interactions and regulation (reference wiring, genes placed by orthology)
  Estradiol-17beta binds ESR1/ESR2.
  Estradiol-17beta activates GPER1.
  GPER1 activates GNAS.
  GNAS activates SRC and ADCY1 group (ADCY1, ADCY2, ADCY3, ADCY4, ADCY5, ADCY6, ADCY7, ADCY8, ADCY9).
  SRC activates MMP2/MMP9.
  MMP2/MMP9 activates HBEGF.
  HBEGF activates HBEGF.
  HBEGF activates EGFR.
  EGFR activates SHC1 group (SHC1, SHC2, SHC3, SHC4) and PIK3CD group (PIK3CD, PIK3CA, PIK3CB, PIK3R3, PIK3R1, PIK3R2).
  SHC1 group activates GRB2.
  GRB2 activates SOS2/SOS1.
  SOS2/SOS1 activates HRAS group (HRAS, KRAS, NRAS, 127564364 [KRAS], 127564665 [KRAS], 127564858 [KRAS], 127564890 [KRAS], 127564892 [KRAS], 127541495 [KRAS], 127537819 [KRAS], 127537860 [KRAS], 127538037 [KRAS], 127538119 [KRAS], 127538128 [KRAS], 127538787 [KRAS], 127538953 [KRAS], 127539191 [KRAS], 127539349 [KRAS], 127539435 [KRAS], 127539441 [KRAS], 127541494 [NRAS], 127538788 [NRAS], 127538790 [NRAS], 127538791 [NRAS], 127538792 [NRAS], 127538794 [NRAS]).
  HRAS group activates RAF1.
  RAF1 activates MAP2K1/MAP2K2.
  MAP2K1/MAP2K2 activates MAPK3/MAPK1.
  MAPK3/MAPK1 activates ESR1/ESR2 and CREB1 group (CREB1, ATF2, ATF4, CREB3L2, CREB3L3, CREB3L4, CREB3L1, CREB3, CREB5, ATF6B) by phosphorylation.
  ESR1/ESR2 binds FOS/JUN/SP1.
  PIK3CD group indirectly activates AKT1/AKT2/AKT3.
  ADCY1 group activates 3',5'-Cyclic AMP.
  3',5'-Cyclic AMP activates PRKACB group (PRKACB, PRKACA, 127548938 [PKA], 127543087 [PKA]).
  PRKACB group inhibits RAF1.
  The complex of NCOA1/NCOA2/NCOA3 + ESR1/ESR2 induces expression of BCL2, EBAG9, KRT18 group (KRT18, KRT9, KRT40, KRT19, KRT13, KRT36, KRT35, KRT32, KRT23, KRT20, KRT10, KRT27, KRT26, KRT12, 127558803 [KRT1], 127558811 [KRT1], 127560150 [KRT1], 127560151 [KRT1], 127560152 [KRT1], 127560153 [KRT1], 127560160 [KRT1], 127560161 [KRT1], 127560162 [KRT1], 127560163 [KRT1], 127560164 [KRT1], 127560177 [KRT1], 127560179 [KRT1], 127560181 [KRT1], 127561344 [KRT1], 127561353 [KRT1]), CTSD, TFF1, PGR and GREB1.
  The complex of NCOA1/NCOA2/NCOA3 + ESR1/ESR2 induces expression of TFF1, PGR and RARA.
  4-Aminobutanoate activates GABBR2/GABBR1.
  GABBR2/GABBR1 activates GNAI1 group (GNAI1, GNAI3, GNAI2, GNAO1).
  GNAI1 group activates KCNJ3 group (KCNJ3, KCNJ6, KCNJ9, KCNJ5).
  OPRM1 activates GNAI1 group.
  GRM1 activates 127541331 [GNAQ].
  127541331 [GNAQ] activates PLCB2 group (PLCB2, PLCB3, PLCB4, PLCB1).
  PLCB2 group activates Diacylglycerol and D-myo-Inositol 1,4,5-trisphosphate.
  D-myo-Inositol 1,4,5-trisphosphate activates ITPR1/ITPR2/ITPR3.
  Diacylglycerol activates PRKCD.
  PRKCD activates ADCY1 group.
  PRKACB group inhibits KCNJ3 group.
  PRKACB group activates CREB1 group by phosphorylation.
  Calcium cation activates CALM1 group (CALM1, CALML6, CALM3, CALML4, CALM2, 127564795 [CALM]).
  CALM1 group activates NOS3.
  NOS3 activates Nitric oxide.
  Nitric oxide activates CREB1 group.
  Estradiol-17beta activates ESR1/ESR2.
  ESR1/ESR2 activates SRC.
  SRC activates PIK3CD group and HRAS group.
  AKT1/AKT2/AKT3 activates NOS3.

## Genes
  ESR1 (127562338): estrogen receptor isoform X1 [K08550]
  ESR2 (127549615): estrogen receptor beta isoform X1 [K08551]
  HSP90AA1 (127549897): LOW QUALITY PROTEIN: heat shock protein HSP 90-alpha [K04079]
  HSP90AB1 (127561796): heat shock protein HSP 90-beta [K04079]
  HSP90B1 (127537901): endoplasmin [K09487]
  FKBP4 (127564074): peptidyl-prolyl cis-trans isomerase FKBP4 [K09571; EC 5.2.1.8]
  127544297: peptidyl-prolyl cis-trans isomerase FKBP5-like [K09571; EC 5.2.1.8]
  FKBP5 (127561205): peptidyl-prolyl cis-trans isomerase FKBP5 [K09571; EC 5.2.1.8]
  127563001: heat shock 70 kDa protein 6-like [K03283]
  127563002: heat shock 70 kDa protein 6-like [K03283]
  127563003: heat shock 70 kDa protein 6 [K03283]
  HSPA8 (127554403): heat shock cognate 71 kDa protein [K03283]
  127561079: heat shock 70 kDa protein 1 [K03283]
  127561080: heat shock 70 kDa protein 1-like [K03283]
  NCOA1 (127548785): nuclear receptor coactivator 1 isoform X1 [K09101; EC 2.3.1.48]
  NCOA2 (127543783): nuclear receptor coactivator 2 isoform X1 [K11255]
  NCOA3 (127548884): nuclear receptor coactivator 3 [K11256; EC 2.3.1.48]
  BCL2 (127543678): apoptosis regulator Bcl-2 [K02161]
  EBAG9 (127544374): receptor-binding cancer antigen expressed on SiSo cells [K22455]
  KRT18 (127564046): LOW QUALITY PROTEIN: keratin, type I cytoskeletal 18 [K07604]
  KRT9 (127558787): keratin, type I cytoskeletal 9 [K07604]
  KRT40 (127558802): keratin, type I cytoskeletal 40 [K07604]
  127558803: keratin, type I cuticular Ha4-like [K07604]
  127558811: keratin, type I cytoskeletal 24-like [K07604]
  127560150: keratin, type I cytoskeletal 14 isoform X1 [K07604]
  127560151: keratin, type I cytoskeletal 42 [K07604]
  127560152: keratin, type I cytoskeletal 17 [K07604]
  127560153: keratin, type I cytoskeletal 15-like [K07604]
  KRT19 (127560154): keratin, type I cytoskeletal 19 [K07604]
  KRT13 (127560155): keratin, type I cytoskeletal 13 [K07604]
  KRT36 (127560156): keratin, type I cuticular Ha6 isoform X1 [K07604]
  KRT35 (127560158): keratin, type I cuticular Ha5 [K07604]
  KRT32 (127560159): LOW QUALITY PROTEIN: keratin, type I cuticular Ha2 [K07604]
  127560160: keratin, type I cuticular Ha8-like [K07604]
  127560161: keratin, type I cuticular Ha1 [K07604]
  127560162: keratin, type I cuticular Ha3-I-like [K07604]
  127560163: keratin, type I cuticular Ha1-like [K07604]
  127560164: keratin, type I cuticular Ha4-like [K07604]
  KRT23 (127560173): keratin, type I cytoskeletal 23 [K07604]
  KRT20 (127560174): keratin, type I cytoskeletal 20 [K07604]
  KRT10 (127560175): keratin, type I cytoskeletal 10 isoform X1 [K07604]
  127560177: keratin, type I cytoskeletal 28-like [K07604]
  KRT27 (127560178): keratin, type I cytoskeletal 27 [K07604]
  127560179: keratin, type I cytoskeletal 25 [K07604]
  KRT26 (127560180): keratin, type I cytoskeletal 26 [K07604]
  127560181: keratin, type I cytoskeletal 24-like [K07604]
  127561344: keratin, type I cuticular Ha1-like [K07604]
  KRT12 (127561352): keratin, type I cytoskeletal 12 [K07604]
  127561353: keratin, type I cytoskeletal 24-like [K07604]
  CTSD (127541930): cathepsin D [K01379; EC 3.4.23.5]
  GREB1 (127548208): protein GREB1 [K27477]
  TFF1 (127553806): trefoil factor 1 [K22456]
  PGR (127554912): progesterone receptor isoform X1 [K08556]
  RARA (127560190): retinoic acid receptor alpha isoform X1 [K08527]
  FOS (127549484): protein c-Fos [K04379]
  JUN (127563247): transcription factor Jun [K04448]
  SP1 (127539187): LOW QUALITY PROTEIN: transcription factor Sp1 [K04684]
  GPER1 (127564070): G-protein coupled estrogen receptor 1 [K04246]
  GNAS (127548965): guanine nucleotide-binding protein G(s) subunit alpha [K04632]
  SRC (127550415): proto-oncogene tyrosine-protein kinase Src isoform X1 [K05704; EC 2.7.10.2]
  MMP2 (127550719): matrix metalloproteinase-2 (gelatinase A) [K01398; EC 3.4.24.24]
  MMP9 (127550774): matrix metalloproteinase-9 (gelatinase B) [K01403; EC 3.4.24.35]
  HBEGF (127549994): heparin-binding EGF-like growth factor [K08523]
  ADCY1 (127544134): adenylate cyclase 1 [K08041; EC 4.6.1.1]
  ADCY2 (127543614): adenylate cyclase 2 [K08042; EC 4.6.1.1]
  ADCY3 (127548786): adenylate cyclase 3 [K08043; EC 4.6.1.1]
  ADCY4 (127551100): adenylate cyclase 4 [K08044; EC 4.6.1.1]
  ADCY5 (127554148): adenylate cyclase 5 [K08045; EC 4.6.1.1]
  ADCY6 (127564773): adenylate cyclase 6 [K08046; EC 4.6.1.1]
  ADCY7 (127550695): adenylate cyclase 7 [K08047; EC 4.6.1.1]
  ADCY8 (127544457): adenylate cyclase 8 [K08048; EC 4.6.1.1]
  ADCY9 (127542142): adenylate cyclase 9 [K08049; EC 4.6.1.1]
  127548938: cAMP-dependent protein kinase catalytic subunit alpha-like [K04345; EC 2.7.11.11]
  PRKACB (127563015): cAMP-dependent protein kinase catalytic subunit beta isoform X1 [K04345; EC 2.7.11.11]
  127543087: cAMP-dependent protein kinase catalytic subunit alpha [K04345; EC 2.7.11.11]
  PRKACA (127544835): cAMP-dependent protein kinase catalytic subunit alpha [K04345; EC 2.7.11.11]
  CREB1 (127553178): cyclic AMP-responsive element-binding protein 1 isoform X1 [K05870]
  ATF2 (127554549): cyclic AMP-dependent transcription factor ATF-2 [K04450]
  ATF4 (127538329): LOW QUALITY PROTEIN: cyclic AMP-dependent transcription factor ATF-4 [K04374]
  CREB3L2 (127538146): cyclic AMP-responsive element-binding protein 3-like protein 2 [K09048]
  CREB3L3 (127544947): cyclic AMP-responsive element-binding protein 3-like protein 3 isoform X1 [K09048]
  CREB3L4 (127559872): cyclic AMP-responsive element-binding protein 3-like protein 4 [K09048]
  CREB3L1 (127539809): cyclic AMP-responsive element-binding protein 3-like protein 1 [K09048]
  CREB3 (127540403): cyclic AMP-responsive element-binding protein 3 [K09048]
  CREB5 (127539046): cyclic AMP-responsive element-binding protein 5 isoform X1 [K09047]
  ATF6B (127561098): cyclic AMP-dependent transcription factor ATF-6 beta isoform X1 [K09049]
  EGFR (127553324): epidermal growth factor receptor [K04361; EC 2.7.10.1]
  SHC1 (127559844): SHC-transforming protein 1 [K06279]
  SHC2 (127545256): SHC-transforming protein 2 [K17447]
  SHC3 (127562429): SHC-transforming protein 3 [K17448]
  SHC4 (127551137): SHC-transforming protein 4 [K17449]
  GRB2 (127560474): growth factor receptor-bound protein 2 [K04364]
  SOS2 (127549759): son of sevenless [K03099]
  SOS1 (127547998): son of sevenless [K03099]
  HRAS (127540068): GTPase HRas [K02833]
  127564364: ras-like protein [K07827]
  127564665: ras-like protein [K07827]
  KRAS (127564806): GTPase KRas isoform X1 [K07827]
  127564858: GTPase KRas-like [K07827]
  127564890: ras-like protein [K07827]
  127564892: GTPase NRas-like [K07827]
  127541495: ras-like protein [K07827]
  127537819: GTPase NRas-like [K07827]
  127537860: GTPase NRas-like [K07827]
  127538037: ras-like protein [K07827]
  127538119: ras-like protein [K07827]
  127538128: LOW QUALITY PROTEIN: ras-like protein [K07827]
  127538787: ras-like protein [K07827]
  127538953: ras-like protein [K07827]
  127539191: ras-like protein [K07827]
  127539349: GTPase NRas-like [K07827]
  127539435: ras-like protein [K07827]
  127539441: ras protein let-60-like [K07827]
  127541494: ras-like protein [K07828]
  NRAS (127559280): GTPase NRas [K07828]
  127538788: GTPase NRas-like [K07828]
  127538790: GTPase NRas-like [K07828]
  127538791: GTPase NRas-like [K07828]
  127538792: GTPase NRas-like [K07828]
  127538794: GTPase NRas-like [K07828]
  RAF1 (127552087): RAF proto-oncogene serine/threonine-protein kinase isoform X1 [K04366; EC 2.7.11.1]
  MAP2K1 (127551242): dual specificity mitogen-activated protein kinase kinase 1 [K04368; EC 2.7.12.2]
  MAP2K2 (127544950): dual specificity mitogen-activated protein kinase kinase 2 [K04369; EC 2.7.12.2]
  MAPK3 (127556083): mitogen-activated protein kinase 3 [K04371; EC 2.7.11.24]
  MAPK1 (127545795): mitogen-activated protein kinase 1 isoform X1 [K04371; EC 2.7.11.24]
  PIK3CD (127555896): phosphatidylinositol 4,5-bisphosphate 3-kinase catalytic subunit delta isoform [K00922; EC 2.7.1.153]
  PIK3CA (127552891): phosphatidylinositol 4,5-bisphosphate 3-kinase catalytic subunit alpha isoform isoform X1 [K00922; EC 2.7.1.153]
  PIK3CB (127554245): phosphatidylinositol 4,5-bisphosphate 3-kinase catalytic subunit beta isoform [K00922; EC 2.7.1.153]
  PIK3R3 (127563398): phosphatidylinositol 3-kinase regulatory subunit gamma isoform X1 [K02649]
  PIK3R1 (127558297): phosphatidylinositol 3-kinase regulatory subunit alpha isoform X1 [K02649]
  PIK3R2 (127545225): phosphatidylinositol 3-kinase regulatory subunit beta [K02649]
  AKT1 (127549861): RAC-alpha serine/threonine-protein kinase [K04456; EC 2.7.11.1]
  AKT2 (127556193): RAC-beta serine/threonine-protein kinase [K04456; EC 2.7.11.1]
  AKT3 (127559596): RAC-gamma serine/threonine-protein kinase isoform X1 [K04456; EC 2.7.11.1]
  GABBR2 (127562690): gamma-aminobutyric acid type B receptor subunit 2 [K04615]
  GABBR1 (127561011): gamma-aminobutyric acid type B receptor subunit 1 isoform X1 [K04615]
  GNAI1 (127538251): guanine nucleotide-binding protein G(i) subunit alpha [K04630]
  GNAI3 (127559382): guanine nucleotide-binding protein G(i) subunit alpha [K04630]
  GNAI2 (127554531): guanine nucleotide-binding protein G(i) subunit alpha [K04630]
  GNAO1 (127550729): guanine nucleotide-binding protein G(o) subunit alpha [K04534]
  KCNJ3 (127554650): G protein-activated inward rectifier potassium channel 1 isoform X1 [K04997]
  KCNJ6 (127553837): G protein-activated inward rectifier potassium channel 2 [K05000]
  KCNJ9 (127559708): G protein-activated inward rectifier potassium channel 3 [K05002]
  KCNJ5 (127554813): G protein-activated inward rectifier potassium channel 4 isoform X1 [K04999]
  OPRM1 (127562349): mu-type opioid receptor isoform X1 [K04215]
  PRKCD (127553769): protein kinase C delta type [K06068; EC 2.7.11.13]
  127541331: guanine nucleotide-binding protein G(q) subunit alpha [K04634]
  PLCB2 (127549225): 1-phosphatidylinositol 4,5-bisphosphate phosphodiesterase beta-2 isoform X1 [K05858; EC 3.1.4.11]
  PLCB3 (127539641): 1-phosphatidylinositol 4,5-bisphosphate phosphodiesterase beta-3 isoform X1 [K05858; EC 3.1.4.11]
  PLCB4 (127548499): 1-phosphatidylinositol 4,5-bisphosphate phosphodiesterase beta-4 isoform X1 [K05858; EC 3.1.4.11]
  PLCB1 (127548500): 1-phosphatidylinositol 4,5-bisphosphate phosphodiesterase beta-1 isoform X1 [K05858; EC 3.1.4.11]
  ITPR1 (127551451): inositol 1,4,5-trisphosphate receptor type 1 isoform X1 [K04958]
  ITPR2 (127539174): inositol 1,4,5-trisphosphate receptor type 2 [K04959]
  ITPR3 (127561144): inositol 1,4,5-trisphosphate receptor type 3 isoform X1 [K04960]
  127564795: calmodulin-A-like [K02183]
  CALM1 (127549410): calmodulin-1 [K02183]
  CALML6 (127555994): calmodulin-like protein 6 [K02183]
  CALM3 (127556283): calmodulin-3 [K02183]
  CALML4 (127551228): calmodulin-like protein 4 isoform X1 [K02183]
  CALM2 (127548058): calmodulin-2 [K02183]
  NOS3 (127564122): nitric-oxide synthase, endothelial [K13242; EC 1.14.13.39]
  GRM1 (127562301): metabotropic glutamate receptor 1 isoform X1 [K04603]

## Compounds on the reference map, across all species
Calcium cation; Diacylglycerol; Potassium cation; 4-Aminobutanoate; Nitric oxide; 3',5'-Cyclic AMP; Estradiol-17beta; D-myo-Inositol 1,4,5-trisphosphate

## Related pathways
  MAPK signaling pathway; Calcium signaling pathway; PI3K-Akt signaling pathway; Vascular smooth muscle contraction; GABAergic synapse; Ovarian steroidogenesis
